Biotin biosynthesis in Anaerotignum lactatifermentans DSM 14214

Class: Cofactor biosynthesis. Proteins placed by automatic annotation (unreviewed entries).

Sub-pathway: 7,8-diaminononanoate from 8-amino-7-oxononanoate (SAM route)
Step 1 of 1: adenosylmethionine--8-amino-7-oxononanoate transaminase (EC 2.6.1.62). Genes: bioA (SAMN02745138_00019, A0A1M6JZQ8)
  (8S)-8-amino-7-oxononanoate + S-adenosyl-L-methionine = S-adenosyl-4-methylsulfanyl-2-oxobutanoate + (7R,8S)-7,8-diammoniononanoate [RHEA:16861]

Sub-pathway: biotin from 7,8-diaminononanoate
Step 1 of 2: dethiobiotin synthase (EC 6.3.3.3). Genes: bioD (SAMN02745138_00018, A0A1M6JZK5)
  (7R,8S)-7,8-diammoniononanoate + CO2 + ATP = (4R,5S)-dethiobiotin + ADP + phosphate + 3 H(+) [RHEA:15805]
  (7R,8S)-8-amino-7-(carboxyamino)nonanoate + ATP = (4R,5S)-dethiobiotin + ADP + phosphate + H(+) [RHEA:63684]
Step 2 of 2: biotin synthase (EC 2.8.1.6). Genes: bioB (SAMN02745138_00017, A0A1M6JZJ3)
  (4R,5S)-dethiobiotin + (sulfur carrier)-SH + 2 reduced [2Fe-2S]-[ferredoxin] + 2 S-adenosyl-L-methionine = (sulfur carrier)-H + biotin + 2 5'-deoxyadenosine + 2 L-methionine + 2 oxidized [2Fe-2S]-[ferredoxin] [RHEA:22060]
